Butanoate metabolism in Herbaspirillum huttiense NFYY 53159
Subsystem of AGORA2 Herbaspirillum huttiense NFYY 53159, a genome-scale metabolic model of Herbaspirillum huttiense NFYY 53159, version 2.01. It holds 9 reactions and 12 genes.
Reactions are grouped by the subsystem they have in other AGORA2 strains.

1. (R)-3-Hydroxybutanoate:NAD+ oxidoreductase, EC 1.1.1.30
   (R)-3-hydroxybutyrate + NAD+ ⇌ Acetoacetate + H+ + NADH  (cytoplasm)
   Genes: Herbaspirillum_huttiense_NFYY_53159__.RAST.CDS.4513 or Herbaspirillum_huttiense_NFYY_53159__.RAST.CDS.3690 or Herbaspirillum_huttiense_NFYY_53159__.RAST.CDS.1284
   MetaNetX MNXR943

2. Hydroxymethylglutaryl-CoA lyase, EC 4.1.3.4
   Hydroxymethylglutaryl-CoA → Acetoacetate + Acetyl-CoA  (cytoplasm)
   Genes: Herbaspirillum_huttiense_NFYY_53159__.RAST.CDS.5092
   MetaNetX MNXR2984

3. Acetyl-CoA:butyrate-CoA transferase, EC 2.8.3.8
   Acetyl-CoA + Butyrate → Acetate + Butanoyl-CoA  (cytoplasm)

4. acyl-CoA dehydrogenase (butanoyl-CoA), EC 1.3.8.1
   crotonoyl-CoA(4-) + H+ + NADH ⇌ Butanoyl-CoA + NAD+  (cytoplasm)
   Genes: Herbaspirillum_huttiense_NFYY_53159__.RAST.CDS.3822
   MetaNetX MNXR410

5. acyl-CoA dehydrogenase (butanoyl-CoA)
   Butanoyl-CoA + FAD → crotonoyl-CoA(4-) + FADH2  (cytoplasm)

6. malate decarboxylating oxidoreductase (decarboxylating), EC 1.1.1.83
   D-Malate + NAD+ → CO2 + NADH + Pyruvate  (cytoplasm)
   Genes: (Herbaspirillum_huttiense_NFYY_53159__.RAST.CDS.3560 or Herbaspirillum_huttiense_NFYY_53159__.RAST.CDS.1556) and (Herbaspirillum_huttiense_NFYY_53159__.RAST.CDS.3560 or Herbaspirillum_huttiense_NFYY_53159__.RAST.CDS.1556)
   MetaNetX MNXR3382

7. acetoacetyl-CoA reductase reversible
   Acetoacetyl-CoA + H+ + NADPH → (S)-3-hydroxybutanoyl-CoA(4-) + NADP+  (cytoplasm)
   Genes: Herbaspirillum_huttiense_NFYY_53159__.RAST.CDS.4422

8. (S)-3-Hydroxybutanoyl-coa[c] 3-epimerase, EC 5.1.2.3
   (S)-3-hydroxybutanoyl-CoA(4-) ⇌ (R)-3-hydroxybutanoyl-CoA(4-)  (cytoplasm)
   Genes: Herbaspirillum_huttiense_NFYY_53159__.RAST.CDS.1154
   MetaNetX MNXR6494

9. succinate-semialdehyde dehydrogenase (NADP), reversible, EC 1.2.1.16
   H2O + NADP+ + Succinic semialdehyde ⇌ 2 H+ + NADPH + Succinate  (cytoplasm)
   Genes: Herbaspirillum_huttiense_NFYY_53159__.RAST.CDS.1125 or Herbaspirillum_huttiense_NFYY_53159__.RAST.CDS.1059 or Herbaspirillum_huttiense_NFYY_53159__.RAST.CDS.4189
   MetaNetX MNXR4910